# Brevibacterium casei FDAARGOS_990

Carbohydrate-active enzymes of this genome, by CAZy family (locus or protein name [GenBank protein]).
Taxonomy ID: 33889
Lineage: cellular organisms; Bacteria; Bacillati; Actinomycetota; Actinomycetes; Micrococcales; Brevibacteriaceae; Brevibacterium
Glycoside Hydrolases (GH) in 9 proteins; GlycosylTransferases (GT) in 41 proteins; Carbohydrate Esterases (CE) in 4 proteins; Carbohydrate-Binding Modules (CBM) in 2 proteins

GH3
  I6H47_16470 [QQB14311.1]
GH13
  I6H47_00830 [QQB14579.1]
  I6H47_08600 [QQB12945.1]
GH15
  I6H47_02910 (OtsB) [QQB14941.1]
GH25
  I6H47_03095 [QQB14978.1]
GH79
  I6H47_05790 [QQB15453.1]
GH184
  I6H47_16195 [QQB14262.1]
  I6H47_02420 [QQB14854.1]
GT1
  I6H47_01190 [QQB14643.1]
GT2
  I6H47_02240 [QQB14823.1]
  I6H47_02075 [QQB14790.1]
  I6H47_04255 [QQB15175.1]
  I6H47_16900 [QQB14386.1]
  I6H47_17120 [QQB14426.1]
  I6H47_05775 [QQB15450.1]
  I6H47_05870 [QQB15466.1]
  I6H47_12335 [QQB13593.1]
  I6H47_16935 [QQB14392.1]
  I6H47_05725 [QQB15441.1]
  I6H47_17140 [QQB14430.1]
GT4
  I6H47_05785 [QQB15452.1]
  I6H47_17115 [QQB14425.1]
  I6H47_11760 [QQB16120.1]
  I6H47_02080 [QQB14791.1]
  I6H47_17135 [QQB14429.1]
  I6H47_05715 [QQB15439.1]
  I6H47_05755 [QQB15446.1]
  I6H47_05475 [QQB15393.1]
  I6H47_14040 [QQB13886.1]
  I6H47_05780 [QQB15451.1]
  I6H47_16640 [QQB16211.1]
  I6H47_01185 [QQB15930.1]
  I6H47_05750 [QQB15445.1]
  I6H47_01180 [QQB14642.1]
  I6H47_00705 [QQB15919.1]
  I6H47_11465 [QQB16113.1]
GT20
  I6H47_05815 [QQB15456.1]
  I6H47_00550 [QQB14536.1]
GT28
  I6H47_13800 [QQB13847.1]
GT39
  I6H47_16885 [QQB14384.1]
GT51
  I6H47_03520 [QQB15048.1]
  I6H47_07335 [QQB15723.1]
GT119
  I6H47_13805 (FtsW) [QQB13848.1]
  I6H47_03840 [QQB15103.1]
GTnc
  I6H47_09850 [QQB13158.1]
  I6H47_14035 [QQB13885.1]
  I6H47_05840 [QQB16019.1]
  I6H47_05485 [QQB15395.1]
  I6H47_17125 [QQB14427.1]
CE4
  I6H47_10865 [QQB13343.1]
CE9
  I6H47_02580 [QQB15959.1]
CE14
  I6H47_10075 (McA) [QQB13200.1]
  I6H47_10785 [QQB13329.1]
CBM50
  I6H47_09975 [QQB13181.1]
CBM50+CBM50+GH23
  I6H47_13890 [QQB16160.1]